Acarbose and validamycin biosynthesis - Neisseria zalophi
KEGG pathway nzl00525
Organism: Neisseria zalophi (Prokaryotes > Bacteria > Betaproteobacteria > Neisseria)
Genes are placed on KEGG's reference pathway by orthology. The organism may not use every step.
Only part of this genome's gene assignments is listed here.
Class: Metabolism > Biosynthesis of other secondary metabolites

## Reactions
D-Glucose 1-phosphate => dTDP-glucose. dTTP + D-Glucose 1-phosphate <=> Diphosphate + dTDP-glucose (R02328, EC 2.7.7.24). Catalysed by glucose-1-phosphate thymidylyltransferase: rfbA (D0T92_11155).
dTDP-glucose => dTDP-4-oxo-6-deoxy-D-glucose. dTDP-glucose <=> dTDP-4-oxo-6-deoxy-D-glucose + H2O (R06513, EC 4.2.1.46). Catalysed by dTDP-glucose 4,6-dehydratase: rfbB (D0T92_11150).
